# Multi-process regulation > circadian clock system > evening element regulation

Organism: Miscanthus sinensis
Source: MapMan bin assignment (PLAZA 5.0)

Multi-process regulation > circadian clock system > evening element regulation > transcriptional co-activator (LNK) (4):
- Misin01G326400
- Misin06G150200
- MisinT354500
- Misin05G160100

Multi-process regulation > circadian clock system > evening element regulation > clock factor (REVEILLE) (5):
- Misin07G443600
- Misin08G240800
- Misin18G222800
- Misin19G009200
- Misin19G216700

Multi-process regulation > circadian clock system > evening element regulation > Evening Complex (EC) (10):
- Misin01G324500
- Misin02G311700
- Misin04G182800
- Misin05G173100
- Misin06G165600
- Misin09G190000
- Misin10G155700
- Misin16G260800
- Misin17G269500
- MisinT340200

Identifier: 27.1.6
Parent bin: Multi-process regulation > circadian clock system
Child terms with annotated genes: Multi-process regulation > circadian clock system > evening element regulation > transcriptional co-activator (LNK) (4); Multi-process regulation > circadian clock system > evening element regulation > clock factor (REVEILLE) (5); Multi-process regulation > circadian clock system > evening element regulation > Evening Complex (EC) (10)
